# Chloroalkane and chloroalkene degradation - Desulforamulus ruminis
KEGG pathway dru00625
Organism: Desulforamulus ruminis (Prokaryotes > Bacteria > Clostridia > Desulforamulus)
Projected from a reference pathway through KEGG orthologs, so not all of it need apply to this organism.
Class: Metabolism > Xenobiotics biodegradation and metabolism

[Reactions]
* Chloroacetaldehyde => Chloroacetic acid. Chloroacetaldehyde + NAD+ + H2O <=> Chloroacetic acid + NADH + H+ (R05286, EC 1.2.1.3). Catalysed by aldehyde dehydrogenase (NAD+): Desru_3510.
* trans-3-Chloro-2-propene-1-ol => trans-3-Chloroallyl aldehyde. trans-3-Chloro-2-propene-1-ol + NAD+ <=> trans-3-Chloroallyl aldehyde + NADH + H+ (R05233, EC 1.1.1.1). Catalysed by S-(hydroxymethyl)glutathione dehydrogenase / alcohol dehydrogenase: Desru_2528; acetaldehyde dehydrogenase / alcohol dehydrogenase: Desru_0619; alcohol dehydrogenase: Desru_1382.
* trans-3-Chloroallyl aldehyde => trans-3-Chloroacrylic acid. trans-3-Chloroallyl aldehyde + H2O <=> trans-3-Chloroacrylic acid + 2 H+ (R05237, EC 1.2.1.3). Catalysed by aldehyde dehydrogenase (NAD+): Desru_3510.
* cis-3-Chloro-2-propene-1-ol => cis-3-Chloroallyl aldehyde. cis-3-Chloro-2-propene-1-ol + NAD+ <=> cis-3-Chloroallyl aldehyde + NADH + H+ (R05234, EC 1.1.1.1). Catalysed by S-(hydroxymethyl)glutathione dehydrogenase / alcohol dehydrogenase: Desru_2528; acetaldehyde dehydrogenase / alcohol dehydrogenase: Desru_0619; alcohol dehydrogenase: Desru_1382.
* cis-3-Chloroallyl aldehyde => cis-3-Chloroacrylic acid. cis-3-Chloroallyl aldehyde + H2O <=> cis-3-Chloroacrylic acid + 2 H+ (R05238, EC 1.2.1.3). Catalysed by aldehyde dehydrogenase (NAD+): Desru_3510.
* Acetylene => Ethylene. Acetylene + Reduced ferredoxin + 2 H+ + ATP + H2O <=> Ethylene + Oxidized ferredoxin + ADP + Orthophosphate (R05496, EC 1.18.6.1). Catalysed by nitrogenase molybdenum-iron protein alpha chain: Desru_3451; nitrogenase iron protein NifH: Desru_3454; nitrogenase molybdenum-iron protein beta chain: Desru_3450.
